Target: Tmem126a
Organism: Mus musculus (translated from human by orthology)
Evidence: text mining, prediction, high-throughput screens or automatic expansion of pathway diagrams; not curated as such by hand
Identifier: Q9D8Y1
Protein name: Transmembrane protein 126A

Text-mined or predicted regulation:
- Transcription factors without a cited paper, each regulates transcription of Tmem126a: Egr1, Ets1, Tfap2c [PAZAR, DoRothEA confidence D]; Kmt2b, Pax6 [ReMap, DoRothEA confidence D]